Colletotrichum orbiculare 104-T (Colorb1)
=========================================

Carbohydrate-active enzymes of this genome, by CAZy family (JGI protein ids).
Taxonomy ID: 5465
Lineage: cellular organisms; Eukaryota; Opisthokonta; Fungi; Dikarya; Ascomycota; saccharomyceta; Pezizomycotina; leotiomyceta; sordariomyceta; Sordariomycetes; Hypocreomycetidae; Glomerellales; Glomerellaceae; Colletotrichum; species complex; Colletotrichum orbiculare
PMID: 23252678
Glycoside Hydrolases (GH) in 355 proteins; GlycosylTransferases (GT) in 114 proteins; Polysaccharide Lyases (PL) in 49 proteins; Carbohydrate Esterases (CE) in 60 proteins; Auxiliary Activitys (AA) in 118 proteins; Carbohydrate-Binding Modules (CBM) in 92 proteins

GH1 (4): 144572; 137148; 135614; 145873
GH2 (8): 143118; 138161; 139288; 136715; 142763; 137921; 140454; 140093
GH3 (24): 143483; 135690; 139789; 136909; 141575; 146575; 133587; 142995; 146690; 143063; 144364; 143183; 140393; 143919; 135492; 133537; 142747; 138962; 137290; 141251; 138080; 134018; 138357; 136586
GH5 (17): 145686; 133937; 136803; 141841; 135284; 143281; 139629; 145937; 136093; 137107; 141622; 143904; 144865; 136137; 139621; 141643; 146418
GH6 (2): 138955; 138212
GH7 (8): 138881; 141502; 134608; 138724; 138075; 145092; 142662; 137893
GH7+CBM1 (1): 138567
GH10 (6): 146656; 146032; 136662; 143827; 135546; 136239
GH10+CBM1 (3): 136461; 134005; 140799
GH11 (2): 142621; 145998
GH11+CBM1 (1): 133803
GH12 (5): 135713; 135765; 139681; 141213; 144780
GH13 (9): 134261; 141708; 138135; 136173; 142677; 135761; 134386; 138531; 143071
GH13+GH133 (1): 134520
GH13+GT5 (2): 142675; 142443
GH15 (2): 134267; 134266
GH15+CBM20 (2): 134767; 134902
GH16 (23): 138842; 134335; 140890; 142193; 136309; 137286; 141859; 143606; 144931; 134048; 143567; 138333; 145037; 134360; 146188; 141578; 143332; 137265; 138769; 146146; 140218; 140293; 143620
GH17 (9): 136474; 140099; 144441; 139107; 145180; 145053; 140320; 142363; 146559
GH18 (11): 140296; 137758; 138884; 136372; 136011; 139814; 139646; 134259; 140001; 146152; 142651
GH18+CBM18+GH18 (1): 133698
GH20 (3): 134363; 133540; 138948
GH27 (3): 140271; 136113; 146702
GH27+CBM35 (1): 142489
GH27+CBMnc (1): 135159
GH28 (19): 136495; 146709; 133695; 146710; 133909; 138648; 138937; 133627; 137700; 136972; 143646; 143630; 137699; 134502; 135665; 140665; 135950; 135484; 145090
GH29 (1): 138554
GH30 (3): 139051; 144535; 139520
GH31 (6): 142983; 143920; 139661; 140325; 146056; 140004
GH32 (3): 144399; 137910; 137047
GH33 (1): 139797
GH35 (5): 143327; 138603; 143749; 144983; 145350
GH36 (2): 143250; 145445
GH37 (2): 140986; 143939
GH38 (1): 134186
GH43 (12): 135248; 137794; 134622; 138678; 142761; 140733; 136463; 136254; 138058; 145296; 143981; 137755
GH43+CBM35 (4): 144846; 142984; 135706; 134503
GH43+CBM91 (11): 146441; 133500; 144166; 138942; 137366; 134667; 137347; 133868; 135600; 138606; 136581
GH43+CBMnc (3): 142396; 139471; 142603
GH43+GH43 (1): 141527
GH45 (1): 145463
GH47 (11): 145433; 143141; 145425; 138007; 146429; 143755; 141554; 146124; 139187; 146173; 141044
GH51 (2): 136723; 141555
GH53 (2): 137331; 139249
GH54+CBM42 (1): 135472
GH55 (3): 135704; 137202; 140938
GH62 (1): 143427
GH63 (1): 134106
GH64 (1): 141858
GH67 (1): 136945
GH71 (3): 143245; 136360; 139727
GH71+CBM24+CBM24+CBM24 (1): 144788
GH72 (3): 141447; 140947; 135035
GH72+CBM43 (1): 135409
GH74 (1): 141620
GH74+CBM1 (1): 143116
GH75 (1): 136466
GH76 (8): 145886; 134630; 139764; 142044; 136797; 142315; 146459; 140562
GH78 (11): 139973; 136404; 139779; 141959; 144136; 135775; 137009; 145076; 133735; 146766; 136971
GH79 (4): 146062; 133663; 138378; 135218
GH81 (2): 135850; 142701
GH88 (3): 136112; 135156; 146367
GH92 (6): 139807; 138805; 142094; 142093; 144792; 138832
GH93 (3): 136588; 143328; 138870
GH95 (3): 135596; 146059; 138089
GH105 (7): 140110; 139861; 138247; 137293; 137049; 138356; 144828
GH106 (1): 135521
GH114 (1): 139138
GH115 (3): 138286; 141952; 140294
GH125 (3): 137449; 143676; 138806
GH127 (1): 140813
GH128 (4): 146705; 138451; 146410; 142755
GH131 (2): 141652; 144278
GH132 (2): 139140; 142249
GH146 (1): 145040
GH152 (1): 136774
GH154 (4): 134122; 134121; 135153; 143042
GH172 (1): 139911
GHnc (10): 146699; 139538; 138464; 137950; 133910; 142494; 137843; 134490; 141226; 146320
GT1 (23): 133558; 142939; 139470; 141641; 142609; 140267; 138553; 135843; 141514; 146269; 137816; 139895; 141472; 141205; 141131; 133932; 146312; 143165; 140282; 141505; 146242; 146521; 133711
GT2 (14): 145573; 144781; 144443; 137412; 134776; 136528; 143533; 136242; 142782; 141878; 142211; 144323; 134775; 140816
GT3 (1): 135327
GT4 (5): 143849; 134850; 139743; 146636; 137977
GT8 (5): 146342; 143965; 143267; 140677; 138052
GT15 (5): 134081; 133522; 136535; 144511; 139280
GT17 (1): 140362
GT20 (3): 137091; 144244; 141572
GT21 (1): 140494
GT22 (4): 133725; 134382; 144194; 141763
GT24 (1): 139069
GT31 (2): 139854; 142011
GT32 (7): 137070; 138475; 133625; 144995; 145052; 137151; 136333
GT33 (1): 138082
GT34 (2): 134336; 134868
GT35 (1): 142181
GT39 (3): 142856; 144434; 145273
GT41 (1): 145587
GT48 (1): 139105
GT50 (1): 135174
GT55 (1): 145097
GT57 (2): 137564; 134401
GT58 (1): 139272
GT59 (1): 133894
GT62 (3): 144767; 134151; 145906
GT66 (1): 139211
GT69 (5): 144433; 139240; 142973; 133561; 142021
GT71 (3): 134922; 134477; 138359
GT76 (1): 133550
GT90 (6): 144269; 145026; 140046; 137599; 139939; 141016
GTnc (6): 138327; 137288; 144626; 141559; 142450; 133786
PL1 (15): 142122; 136910; 143568; 143341; 136222; 145673; 143403; 142657; 134537; 141413; 143059; 133924; 140085; 143467; 139498
PL1+CBM1 (2): 146647; 133925
PL3 (13): 144883; 138253; 135892; 143644; 136226; 138773; 138612; 138155; 146063; 141535; 137197; 137140; 143584
PL4 (7): 134724; 145508; 135823; 142314; 139499; 146268; 145513
PL9 (4): 142538; 139484; 138412; 136854
PL11 (1): 142584
PL26 (2): 143759; 142770
PL27 (2): 133865; 138309
PL42 (1): 138914
CE1 (4): 142426; 146660; 137835; 138399
CE1+CBM1 (1): 141629
CE3 (1): 135582
CE4 (6): 136373; 139617; 136634; 145748; 133811; 146552
CE4+CBM18 (1): 141644
CE4+CBM18+CBM18+CBM18 (1): 135900
CE5 (15): 142731; 135675; 134625; 146049; 143724; 138545; 138540; 145505; 135773; 142784; 137842; 135512; 139678; 142104; 137395
CE5+CBM24+CBM24 (1): 146061
CE8 (4): 135951; 143569; 145985; 140700
CE8+PL1 (1): 141139
CE9 (1): 141252
CE12 (7): 146197; 133917; 143276; 140493; 133638; 133971; 146157
CE16 (5): 139612; 138217; 142046; 136706; 134712
CEnc (6): 138599; 139026; 138204; 137207; 136838; 141383
AA1 (18): 140664; 141168; 145107; 141871; 144357; 143091; 136935; 134628; 140921; 136643; 140722; 145341; 133557; 146616; 145631; 141370; 134629; 140803
AA2 (7): 136263; 142138; 134661; 142125; 143884; 133699; 144461
AA3 (33): 143353; 143270; 139948; 146057; 139660; 133885; 140117; 140693; 138181; 134872; 136351; 144902; 133794; 143734; 142842; 136878; 143255; 139006; 141141; 137054; 145626; 138558; 138024; 141621; 134010; 136361; 141328; 143209; 139393; 141364; 142120; 143013; 142841
AA4 (4): 135162; 141228; 142625; 146689
AA5 (3): 143883; 142200; 144493
AA6 (1): 135128
AA7 (5): 138202; 138921; 140451; 136575; 144243
AA8 (2): 141360; 141361
AA8+AA12 (1): 146256
AA8+AA3 (2): 143217; 145019
AA8+AA3+CBM1 (1): 140732
AA9 (23): 140754; 143767; 139878; 135734; 140933; 140666; 137022; 136743; 146583; 133485; 141865; 139703; 135219; 144284; 138770; 141618; 143656; 145870; 145995; 146438; 142127; 136220; 145659
AA9+CBM1 (3): 134534; 133936; 139604
AA9+CBM18 (1): 142342
AA11 (4): 140569; 139537; 140179; 142870
AA12 (2): 133845; 142276
AA13+CBM20 (1): 143334
AA16 (3): 134563; 139606; 134455
CBM1 (1): 136968
CBM1+CE15 (1): 133594
CBM1+CE16 (1): 137969
CBM1+GH5 (3): 138236; 133496; 136345
CBM1+GH6 (1): 136937
CBM1+PL3 (1): 141184
CBM18+CBM18+CBM18+CBM18 (1): 146128
CBM18+CBM18+CE4 (1): 145849
CBM18+CBM18+GH18 (3): 134925; 143285; 137952
CBM18+CBM18+GH18+CBM18+CBM18 (1): 142634
CBM18+CE4+CBM18+CBM18 (2): 136529; 136527
CBM18+CE4+CBM18+CBM18+CBM18+CBM18+CBM18 (1): 144938
CBM18+GH16 (1): 136540
CBM18+GH18 (1): 141421
CBM21 (1): 135562
CBM24+CBM24 (1): 144790
CBM35+GH26 (1): 138953
CBM48 (2): 141189; 141190
CBM48+GH13 (1): 142874
CBM50 (8): 135979; 137953; 133501; 134924; 139883; 138193; 138533; 140115
CBM50+CBM18+GH18 (1): 146179
CBM50+CBM50 (5): 141422; 143455; 138607; 134923; 141381
CBM50+CBM50+CBM50 (2): 146180; 143286
CBM50+CBM50+CBM50+CBM50+CBM50+CBM50 (1): 141425
CBM63 (2): 133671; 134341
CBM67+GH78 (2): 145874; 140211
CBMnc (1): 144126